L-methionine biosynthesis via salvage pathway in Hansschlegelia quercus

Class: Amino-acid biosynthesis. Proteins placed by automatic annotation (unreviewed entries).

Sub-pathway: S-methyl-5-thio-alpha-D-ribose 1-phosphate from S-methyl-5'-thioadenosine (phosphorylase route)
Step 1 of 1: S-methyl-5'-thioadenosine phosphorylase (EC 2.4.2.28). Genes: mtnP (EYR15_02430, A0A4Q9GLB5)
  S-methyl-5'-thioadenosine + phosphate = 5-(methylsulfanyl)-alpha-D-ribose 1-phosphate + adenine [RHEA:11852]
